MapMan bin: Enzyme classification > EC_4 lyases > EC_4.6 phosphorus-oxygen lyase
Species: Musa acuminata
Database: MapMan bin assignment (PLAZA 5.0)
Identifier: 50.4.5
Parent bin: Enzyme classification > EC_4 lyases

Genes assigned to this bin (1):
- Ma05_g03200
